A KEGG organism pathway
Organism: Salmo trutta (river trout) (Eukaryotes > Animals > Fishes > other Teleostei)
Derived from the reference map by orthology, which does not show that the pathway is active here.

## Interactions and regulation (reference wiring, genes placed by orthology)
* irak4 binds myd88 and irak1.
* irak1 activates 115162129 [NFKBIA] group (115162129 [NFKBIA], 115172401 [NFKBIA], 115174991 [NFKBIA], 115196043 [NFKBIA]) by phosphorylation.
* 115149144 [FBXW1_11] group (115149144 [FBXW1_11], 115154601 [FBXW1_11], 115173518 [FBXW1_11], 115205340 [FBXW1_11]) activates 115162129 [NFKBIA] group by ubiquitination.
* 115192881 [DUOX] activates Hydrogen peroxide.
* mapk12a group (mapk12a, mapk13, mapk14a, 115151057 [P38], 115165421 [P38], 115165434 [P38], 115169006 [P38], 115180302 [P38], 115180375 [P38], 115197396 [P38], 115198903 [P38], 115198904 [P38], 115207356 [P38]) activates atf2 by phosphorylation.
* ube2d4 group (ube2d4, ube2d2, 115153275 [UBE2D], 115154820 [UBE2D], 115173338 [UBE2D], 115189591 [UBE2D], 115189592 [UBE2D], 115193684 [UBE2D], 115200135 [UBE2D], 115205319 [UBE2D], 115205562 [UBE2D]) binds birc2/115153797 [BIRC2_3].
* birc2/115153797 [BIRC2_3] binds ube2na group (ube2na, 115180556 [UBE2N], 115197369 [UBE2N], 115199046 [UBE2N]).
* birc2/115153797 [BIRC2_3] binds casp8 group (casp8, 115155490 [CASP8], 115157338 [CASP8], 115160794 [CASP8], 115169468 [CASP8]) (ubiquitination).
* casp8 group binds fadd/115202892 [FADD].
* map3k7 group (map3k7, 115162495 [MAP3K7], 115172787 [MAP3K7], 115174914 [MAP3K7]) activates 115178289 [MAP2K7]/115208730 [MAP2K7] by phosphorylation.
* map3k7 group binds 115174890 [MAP3K7IP2]/115194003 [MAP3K7IP2].
* 115178289 [MAP2K7]/115208730 [MAP2K7] activates mapk10 group (mapk10, 115152965 [JNK], 115157756 [JNK], 115159070 [JNK], 115174527 [JNK], 115194041 [JNK], 115201108 [JNK], 115204538 [JNK]) by phosphorylation.
* ikbkb activates 115173310 [NFKB1]/115205318 [NFKB1] by phosphorylation.
* 115192500 [FAF1] inhibits 115173310 [NFKB1]/115205318 [NFKB1].

## Genes
* 115208616: N-acetylmuramoyl-L-alanine amidase-like [K01446]
* fadd (115167502): FAS-associated death domain protein [K02373]
* 115202892: FAS-associated death domain protein [K02373]
* 115173310: nuclear factor NF-kappa-B p105 subunit [K02580]
* 115205318: nuclear factor NF-kappa-B p105 subunit [K02580]
* 115149144: F-box\/WD repeat-containing protein 11 [K03362]
* 115154601: F-box\/WD repeat-containing protein 11 [K03362]
* 115173518: F-box\/WD repeat-containing protein 11 isoform X1 [K03362]
* 115205340: F-box\/WD repeat-containing protein 11 isoform X1 [K03362]
* 115155490: caspase 8 [K04398; EC 3.4.22.61]
* 115157338: caspase 8 [K04398; EC 3.4.22.61]
* 115160794: caspase 8 [K04398; EC 3.4.22.61]
* casp8 (115169467): caspase 8 [K04398; EC 3.4.22.61]
* 115169468: caspase 8 [K04398; EC 3.4.22.61]
* 115174890: TAK1-binding protein 2 [K04404]
* 115194003: TAK1-binding protein 2 [K04404]
* 115162495: mitogen-activated protein kinase kinase kinase 7-like [K04427; EC 2.7.11.25]
* 115172787: mitogen-activated protein kinase kinase kinase 7-like [K04427; EC 2.7.11.25]
* 115174914: mitogen-activated protein kinase kinase kinase 7-like isoform X1 [K04427; EC 2.7.11.25]
* map3k7 (115194264): mitogen-activated protein kinase kinase kinase 7 isoform X1 [K04427; EC 2.7.11.25]
* map3k4 (115152798): mitogen-activated protein kinase kinase kinase 4 isoform X1 [K04428; EC 2.7.11.25]
* 115200875: mitogen-activated protein kinase kinase kinase 4-like [K04428; EC 2.7.11.25]
* 115178289: dual specificity mitogen-activated protein kinase kinase 7-like isoform X1 [K04431; EC 2.7.12.2]
* 115208730: dual specificity mitogen-activated protein kinase kinase 7-like isoform X1 [K04431; EC 2.7.12.2]
* mapk10 (115149487): mitogen-activated protein kinase 10 isoform X1 [K04440; EC 2.7.11.24]
* 115152965: mitogen-activated protein kinase 8-like isoform X1 [K04440; EC 2.7.11.24]
* 115157756: mitogen-activated protein kinase 8 isoform X1 [K04440; EC 2.7.11.24]
* 115159070: mitogen-activated protein kinase 10-like isoform X1 [K04440; EC 2.7.11.24]
* 115174527: mitogen-activated protein kinase 9-like isoform X1 [K04440; EC 2.7.11.24]
* 115194041: mitogen-activated protein kinase 8-like isoform X1 [K04440; EC 2.7.11.24]
* 115201108: mitogen-activated protein kinase 8-like isoform X1 [K04440; EC 2.7.11.24]
* 115204538: mitogen-activated protein kinase 9-like [K04440; EC 2.7.11.24]
* 115151057: mitogen-activated protein kinase 14A-like [K04441; EC 2.7.11.24]
* mapk12a (115152195): mitogen-activated protein kinase 12-like [K04441; EC 2.7.11.24]
* 115165421: mitogen-activated protein kinase 14A-like [K04441; EC 2.7.11.24]
* 115165434: mitogen-activated protein kinase 14A-like isoform X1 [K04441; EC 2.7.11.24]
* mapk13 (115166089): mitogen-activated protein kinase 13-like [K04441; EC 2.7.11.24]
* 115169006: mitogen-activated protein kinase 14A-like isoform X1 [K04441; EC 2.7.11.24]
* mapk14a (115169019): mitogen-activated protein kinase 14A isoform X1 [K04441; EC 2.7.11.24]
* 115180302: mitogen-activated protein kinase 11-like isoform X1 [K04441; EC 2.7.11.24]
* 115180375: mitogen-activated protein kinase 12-like [K04441; EC 2.7.11.24]
* 115197396: mitogen-activated protein kinase 12-like isoform X1 [K04441; EC 2.7.11.24]
* 115198903: mitogen-activated protein kinase 11-like [K04441; EC 2.7.11.24]
* 115198904: mitogen-activated protein kinase 12-like isoform X1 [K04441; EC 2.7.11.24]
* 115207356: mitogen-activated protein kinase 14A-like isoform X1 [K04441; EC 2.7.11.24]
* june (115149542): transcription factor AP-1 [K04448]
* 115157247: transcription factor AP-1 [K04448]
* 115158459: transcription factor AP-1 [K04448]
* 115160168: transcription factor AP-1 [K04448]
* 115169534: transcription factor AP-1 [K04448]
* 115192441: transcription factor AP-1 [K04448]
* atf2 (115160774): cyclic AMP-dependent transcription factor ATF-2 [K04450]
* myd88 (115195308): myeloid differentiation primary response protein MyD88 [K04729]
* irak1 (115168732): interleukin-1 receptor-associated kinase 1 isoform X1 [K04730; EC 2.7.11.1]
* irak4 (115196945): interleukin-1 receptor-associated kinase 4 isoform X1 [K04733; EC 2.7.11.1]
* 115162129: NF-kappa-B inhibitor alpha [K04734]
* 115172401: NF-kappa-B inhibitor alpha [K04734]
* 115174991: NF-kappa-B inhibitor alpha [K04734]
* 115196043: NF-kappa-B inhibitor alpha [K04734]
* 115153275: ubiquitin-conjugating enzyme E2 D [K06689; EC 2.3.2.23]
* 115154820: ubiquitin-conjugating enzyme E2 D [K06689; EC 2.3.2.23]
* ube2d4 (115164510): ubiquitin-conjugating enzyme E2 D [K06689; EC 2.3.2.23]
* ube2d2 (115169109): ubiquitin-conjugating enzyme E2 D [K06689; EC 2.3.2.23]
* 115173338: ubiquitin-conjugating enzyme E2 D [K06689; EC 2.3.2.23]
* 115189591: ubiquitin-conjugating enzyme E2 D [K06689; EC 2.3.2.23]
* 115189592: ubiquitin-conjugating enzyme E2 D [K06689; EC 2.3.2.23]
* 115193684: ubiquitin-conjugating enzyme E2 D [K06689; EC 2.3.2.23]
* 115200135: ubiquitin-conjugating enzyme E2 D [K06689; EC 2.3.2.23]
* ube2d2 (115204434): ubiquitin-conjugating enzyme E2 D2 [K06689; EC 2.3.2.23]
* 115205319: ubiquitin-conjugating enzyme E2 D [K06689; EC 2.3.2.23]
* 115205562: ubiquitin-conjugating enzyme E2 D [K06689; EC 2.3.2.23]
* ikbkb (115200286): inhibitor of nuclear factor kappa-B kinase subunit beta [K07209; EC 2.7.11.10]
* 115189388: LOW QUALITY PROTEIN: ankyrin-2-like [K09255]
* 115189439: LOW QUALITY PROTEIN: ankyrin-3-like [K09255]
* 115194125: ankyrin-2-like [K09255]
* 115198134: ankyrin-2-like [K09255]
* 115199220: ankyrin-2-like [K09255]
* ube2na (115152175): ubiquitin-conjugating enzyme E2 N [K10580; EC 2.3.2.23]
* 115180556: ubiquitin-conjugating enzyme E2 N [K10580; EC 2.3.2.23]
* 115197369: ubiquitin-conjugating enzyme E2 N [K10580; EC 2.3.2.23]
* 115199046: ubiquitin-conjugating enzyme E2 N [K10580; EC 2.3.2.23]
* 115192881: dual oxidase 2-like [K13411; EC 1.6.3.1, 1.11.1.-]
* 115153797: baculoviral IAP repeat-containing protein 2/3 [K16060]
* birc2 (115204697): baculoviral IAP repeat-containing protein 2/3 [K16060]
* 115192500: FAS-associated factor 1-like isoform X1 [K20703]

The pathway described above: Toll and Imd signaling pathway - Salmo trutta (river trout)
KEGG pathway stru04624
Class: Organismal Systems > Immune system
